CTP biosynthesis via de novo pathway in Tatumella ptyseos ATCC 33301

Class: Pyrimidine metabolism. Proteins placed by automatic annotation (unreviewed entries).

Sub-pathway: UDP from UMP (UMPK route)
Step 1 of 1: UMP kinase (EC 2.7.4.22). Genes: pyrH (GTPT_1237, A0A085JJQ8)
  UMP + ATP = UDP + ADP [RHEA:24400]

Sub-pathway: CTP from UDP
Step 2 of 2: CTP synthase (glutamine hydrolyzing) (EC 6.3.4.2). Genes: pyrG (GTPT_3133, A0A085JAN2)
  UTP + L-glutamine + ATP + H2O = CTP + L-glutamate + ADP + phosphate + 2 H(+) [RHEA:26426]
  UTP + NH4(+) + ATP = CTP + ADP + phosphate + 2 H(+) [RHEA:16597]
  L-glutamine + H2O = L-glutamate + NH4(+) [RHEA:15889]
